Candidatus Desulfofervidus auxilii HS1
======================================

Carbohydrate-active enzymes of this genome, by CAZy family (locus or protein name [GenBank protein]).
Taxonomy ID: 1621989
Lineage: cellular organisms; Bacteria; Pseudomonadati; Thermodesulfobacteriota; Candidatus Desulfofervidia; Candidatus Desulfofervidales; Candidatus Desulfofervidaceae; Candidatus Desulfofervidus
Glycoside Hydrolases (GH) in 12 proteins; GlycosylTransferases (GT) in 59 proteins; Polysaccharide Lyases (PL) in 1 proteins; Carbohydrate Esterases (CE) in 1 proteins; Carbohydrate-Binding Modules (CBM) in 3 proteins

GH13
  HS1_001813 [AMM41607.1]
GH23
  HS1_000910 [AMM40714.1]
  HS1_000267 [AMM40073.1]
  HS1_000990 (fragment) [AMM40794.1]
GH23+CBM50+CBM50+CBM50
  HS1_001773 [AMM41567.1]
GH57
  HS1_001163 [AMM40967.1]
GH77
  HS1_000565 [AMM40371.1]
GH102
  HS1_001339 [AMM41142.1]
GH136
  HS1_001648 [AMM41442.1]
GH176
  HS1_001160 [AMM40964.1]
GHnc
  HS1_000296 [AMM40102.1]
GT2
  HS1_000113 [AMM39920.1]
  HS1_000784 [AMM40588.1]
  HS1_000705 [AMM40510.1]
  HS1_000284 [AMM40090.1]
  HS1_000367 [AMM40173.1]
  HS1_001738 [AMM41532.1]
  HS1_000003 [AMM39810.1]
  HS1_000704 [AMM40509.1]
  HS1_000797 [AMM40601.1]
  HS1_000393 [AMM40199.1]
  HS1_000788 [AMM40592.1]
  HS1_001132 [AMM40936.1]
  HS1_002348 [AMM42130.1]
GT4
  HS1_001637 (fragment) [AMM41431.1]
  HS1_001159 [AMM40963.1]
  HS1_000394 [AMM40200.1]
  HS1_000387 [AMM40193.1]
  HS1_000408 (fragment) [AMM40214.1]
  HS1_001970 [AMM41762.1]
  HS1_000799 [AMM40603.1]
  HS1_001517 [AMM41313.1]
  HS1_000397 (fragment) [AMM40203.1]
  HS1_000706 [AMM40511.1]
  HS1_000007 [AMM39814.1]
  HS1_000781 [AMM40585.1]
  HS1_000410 [AMM40216.1]
  HS1_000407 [AMM40213.1]
  HS1_001233 [AMM41037.1]
  HS1_001639 [AMM41433.1]
  HS1_001518 [AMM41314.1]
  HS1_000375 [AMM40181.1]
  HS1_000796 [AMM40600.1]
  HS1_000004 [AMM39811.1]
GT4+GT2
  HS1_001232 [AMM41036.1]
GT5
  HS1_002479 [AMM42261.1]
GT9
  HS1_002006 [AMM41798.1]
  HS1_000710 [AMM40515.1]
  HS1_000708 [AMM40513.1]
  HS1_000115 [AMM39922.1]
  HS1_001768 [AMM41562.1]
  HS1_000005 [AMM39812.1]
  HS1_001257 [AMM41061.1]
GT19
  HS1_002434 [AMM42216.1]
GT20
  HS1_001968 [AMM41760.1]
GT26
  HS1_001644 [AMM41438.1]
GT28
  HS1_002194 [AMM41980.1]
GT30
  HS1_001254 [AMM41058.1]
GT35
  HS1_001523 [AMM41319.1]
GT51
  HS1_001498 [AMM41297.1]
GT66
  HS1_000800 [AMM40604.1]
GT81
  HS1_000080 [AMM39887.1]
  HS1_000525 [AMM40331.1]
  HS1_000077 [AMM39884.1]
GT83
  HS1_000282 [AMM40088.1]
GT119
  HS1_002195 [AMM41981.1]
  HS1_001882 [AMM41676.1]
GT121
  HS1_000006 [AMM39813.1]
GTnc
  HS1_000399 [AMM40205.1]
PL12
  HS1_001643 [AMM41437.1]
CE11
  HS1_001502 [AMM41300.1]
CBM48+GH13
  HS1_000564 [AMM40370.1]
CBM50
  HS1_000059 [AMM39866.1]